Organism: Zoysia japonica ssp. nagirizaki
Source: MapMan bin assignment (PLAZA 5.0)

Pyrophosphorylase (3):
Zjn_sc00002.1.g06750.1.sm.mkhc, Zjn_sc00003.1.g05360.1.sm.mkhc, Zjn_sc00040.1.g05120.1.am.mkhc

Pyrophosphohydrolase (1):
Zjn_sc00016.1.g05770.1.sm.mkhc

MapMan bin: Carbohydrate metabolism > nucleotide sugar biosynthesis > GDP-D-mannose biosynthesis
Identifier: 3.13.1
Parent bin: Carbohydrate metabolism > nucleotide sugar biosynthesis
Child terms with annotated genes: Carbohydrate metabolism > nucleotide sugar biosynthesis > GDP-D-mannose biosynthesis > GDP-D-mannose pyrophosphorylase (VTC1) (3); Carbohydrate metabolism > nucleotide sugar biosynthesis > GDP-D-mannose biosynthesis > GDP-D-mannose pyrophosphohydrolase (NUDT9) (1)
